AGORA2 Gemella sanguinis ATCC700632: Tyrosine metabolism
Organism: Gemella sanguinis ATCC700632
5 reactions and 5 genes.
Reactions are grouped by the subsystem they have in other AGORA2 strains.

reaction | equation | compartment | EC | gene rule | PMID
34DHOXPEGOX: 3, 4-Dihydroxyphenylethyleneglycol:NAD+ Oxidoreductase | 3,4-Dihydroxymandelaldehyde + proton + Nicotinamide adenine dinucleotide - reduced <-> 3,4-Dihydroxyphenylethyleneglycol + Nicotinamide adenine dinucleotide | cytoplasm | 1.1.1.1 | g.241224.CDS.257 or g.241224.CDS.1096 | -
3HLYTCL: 3-Hydroxy-L-Tyrosine Carboxy-Lyase | L-dopa + proton -> Carbon dioxide + Dopamine | cytoplasm | 4.1.1.28 | g.241224.CDS.12 | -
TYRCBOX: L-Tyrosine Carboxy-Lyase | proton + L-tyrosine -> Carbon dioxide + Tyramine | cytoplasm | 4.1.1.25, 4.1.1.28 | g.241224.CDS.12 | -
TYRL: L tyrosine phenol lyase deaminating pyruvate forming | Water + L-tyrosine -> Ammonium + Phenol + Pyruvate | cytoplasm | 4.1.99.19 | - | -
TYRTA: Tyrosine Transaminase | 2-Oxoglutarate + L-tyrosine <-> 3-(4-hydroxyphenyl)pyruvate + L-glutamate | cytoplasm | 2.6.1.1, 2.6.1.5, 2.6.1.57, 2.6.1.9 | g.241224.CDS.431 or g.241224.CDS.1401 | -